Organism: Ornatilinea apprima. Proteins placed by automatic annotation (unreviewed entries).

Member: glucose-6-phosphate isomerase (EC 5.3.1.9). Genes: pgi (ADN00_04395, A0A0P6YB07)
  alpha-D-glucose 6-phosphate = beta-D-fructose 6-phosphate [RHEA:11816]
Member: triose-phosphate isomerase (EC 5.3.1.1). Genes: tpiA (ADN00_04785, A0A0P6XVA6)
  D-glyceraldehyde 3-phosphate = dihydroxyacetone phosphate [RHEA:18585]
Member: phosphoenolpyruvate carboxykinase (ATP) (EC 4.1.1.49). Genes: pckA (ADN00_00320, A0A0P6XDX4)
  oxaloacetate + ATP = phosphoenolpyruvate + ADP + CO2 [RHEA:18617]

Pathway: gluconeogenesis (carbohydrate biosynthesis) in Ornatilinea apprima.
